L-proline biosynthesis in Caulobacter vibrioides OR37

Class: Amino-acid biosynthesis. Proteins placed by automatic annotation (unreviewed entries).

Sub-pathway: L-glutamate 5-semialdehyde from L-glutamate
Step 1 of 2: glutamate 5-kinase (EC 2.7.2.11). Genes: proB (OR37_00581, R0EN43)
  L-glutamate + ATP = L-glutamyl 5-phosphate + ADP [RHEA:14877]
Step 2 of 2: glutamate-5-semialdehyde dehydrogenase (EC 1.2.1.41). Genes: proA (OR37_03083, R0EID8)
  L-glutamate 5-semialdehyde + phosphate + NADP(+) = L-glutamyl 5-phosphate + NADPH + H(+) [RHEA:19541]

Sub-pathway: L-proline from L-glutamate 5-semialdehyde
Step 1 of 1: pyrroline-5-carboxylate reductase (EC 1.5.1.2). Genes: proC (OR37_01917, R0D0B6)
  L-proline + NAD(+) = (S)-1-pyrroline-5-carboxylate + NADH + 2 H(+) [RHEA:14105]
  L-proline + NADP(+) = (S)-1-pyrroline-5-carboxylate + NADPH + 2 H(+) [RHEA:14109]
